Organism: Methanocaldococcus bathoardescens. Proteins placed by automatic annotation (unreviewed entries).

Sub-pathway: methane from methyl-coenzyme M
Step 1 of 1: coenzyme-B sulfoethylthiotransferase (EC 2.8.4.1). Genes: JH146_0505 (A0A076LAF9), JH146_1057 (A0A076LBW1), JH146_0503 (A0A076LFV5), JH146_1060 (A0A076LHG2), JH146_0504 (A0A076LIL8), JH146_1056 (A0A076LJZ4)
  coenzyme B + methyl-coenzyme M = coenzyme M-coenzyme B heterodisulfide + methane [RHEA:12532]

Pathway: methyl-coenzyme M reduction (one-carbon metabolism) in Methanocaldococcus bathoardescens.
